# Coenzyme metabolism > FMN/FAD biosynthesis > pyrimidine reductase (PyrR)

Organism: Dioscorea dumetorum
Source: MapMan bin assignment (PLAZA 5.0)

Genes assigned to this bin (2):
- DDU403G0012
- DDU801G0191

Identifier: 7.10.5
Parent bin: Coenzyme metabolism > FMN/FAD biosynthesis
